G1/S transition

Organism: Panicum hallii var. hallii ("HAL2")
Source: Plant Reactome R-PHH-9640887

Inferred computationally, by protein orthology, from the curated rice pathway; names of forms and residue numbers follow that pathway's proteins.

Parent pathway: Mitosis
Child pathways:
- Assembly of pre-replication complex (followed by: Activation of pre-replication complex)
- Activation of pre-replication complex

Steps in order:

Step 1: Activation of E2F:DP complex
DP:E2F:RBR → DP:E2F + Phospho-RBR
Compartment: nucleoplasm
Catalysed by: Phospho-CDKA:CycD, cyclin-dependent protein serine/threonine kinase activity (EC 2.7.11.22)
Where:
  DP:E2F:RBR = complex of DP, E2F, RBR
  DP = any of GQ55_5G205900, GQ55_9G233500
  E2F = any of GQ55_1G253100, GQ55_3G034900, GQ55_7G020900
  RBR = any of GQ55_6G271700, GQ55_8G191300
  DP:E2F = complex of DP, E2F
  Phospho-RBR = any of phospho-GQ55_6G271700, phospho-GQ55_8G191300
  phospho-GQ55_6G271700: with phosphorylated residue
  phospho-GQ55_8G191300: with phosphorylated residue
  Phospho-CDKA:CycD = complex of CycD, phospho-GQ55_1G017100
  CycD = any of GQ55_2G244100, GQ55_2G141500, GQ55_2G285000, GQ55_6G228700
  phospho-GQ55_1G017100: with phosphorylated residue

Participating genes (sub-pathways included) (45): GQ55_1G017100, GQ55_1G253100, GQ55_1G265900, GQ55_1G423500, GQ55_2G141500, GQ55_2G244100, GQ55_2G285000, GQ55_2G337800, GQ55_2G374400, GQ55_2G443500, GQ55_3G015300, GQ55_3G032900, GQ55_3G034900, GQ55_3G064700, GQ55_3G069000, GQ55_3G086300, GQ55_3G231400, GQ55_3G435100, GQ55_3G473400, GQ55_4G032700, GQ55_4G050300, GQ55_4G312500, GQ55_5G072500, GQ55_5G077800, GQ55_5G086100, GQ55_5G203000, GQ55_5G205900, GQ55_5G286300, GQ55_5G435000, GQ55_6G221400, GQ55_6G228700, GQ55_6G271700, GQ55_7G020900, GQ55_7G114300, GQ55_8G016100, GQ55_8G054800, GQ55_8G144100, GQ55_8G191300, GQ55_9G077200, GQ55_9G201600, GQ55_9G233500, GQ55_9G310200, GQ55_9G504300, GQ55_9G564700, GQ55_9G587200